# retinol metabolic pathway

Organism: Canis lupus familiaris
Source: Rat Genome Database Pathway Ontology annotations
Evidence codes: ISO sequence orthology

Those reactions involving retinol, a fat-soluble vitamin that is the dietary form of vitamin A and is important for bone growth and in vision. Precursors of retinol such as carotenoid or retinyl esters are derived from diet and are converted to retinal and retinol, respectively.

Genes annotated directly (10):
- ABCA1 (ATP binding cassette subfamily A member 1): ISO PMID:21718801
- ALDH1A2 (aldehyde dehydrogenase 1 family member A2): ISO from SMPDB; ISO PMID:12547725
- BCO1 (beta-carotene oxygenase 1): ISO from SMPDB; ISO PMID:21569862; ISO PMID:21718801
- CD36 (CD36 molecule): ISO PMID:21718801
- LRAT (lecithin retinol acyltransferase): ISO from SMPDB; ISO PMID:21718801
- PLB1 (phospholipase B1): ISO PMID:21718801
- PNLIP (pancreatic lipase): ISO PMID:21718801
- PNLIPRP2 (pancreatic lipase related protein 2): ISO PMID:21718801
- RBP2 (retinol binding protein 2): ISO PMID:21718801
- SCARB1 (scavenger receptor class B member 1): ISO PMID:21718801

Genes annotated directly: ISO from SMPDB (29):
RDH12, DHRS4, HYOU1, CYP26A1, RDH16, CYP2A13, RDH8, CYP3A4, PNPLA4, DHRS9, DNAJB11, ALDH1A1, RDH11, SDF2L1, CYP2B6, HSPA5, PPIB, ERP29, RETSAT, PDIA4, DGAT1, CYP2A7, PDIA6, PDIA2, DHRS3,
LOC100856533, HSP90B1, AWAT1, RPE65

Identifier: PW:0000141
Parent terms: is a retinoid metabolic pathway
